tetrahydrofolate biosynthesis in Chlorella ohadii
Subsystem of Chlorella Ohadii GEM (fayazsoleymani/c_ohadii_GEM), a genome-scale metabolic model of Chlorella ohadii. It holds 3 reactions and 5 genes.

1. dihydrofolate reductase, EC 1.5.1.3
   DIHYDROFOLATE-GLU-N + NADPH + H+ -> NADP+ + THF-GLU-N  (cytoplasm)
   Genes: KAI7835631.1 or KAI7835628.1
   KEGG R00939

2. choline-phosphate cytidylyltransferase;cholinephosphate cytidylyltransferase;CTP:phosphocholine cytidylyltransferase, EC 2.7.7.15
   phosphocholine + H+ + CTP -> CDP-choline + diphosphate  (mitochondrion)
   Genes: KAI7842879.1
   KEGG R01890

3. acyl-acp:sn-glycerol-3-phosphate 1-O-acyltransferase;glycerol 3-phosphate acyltransferase_chloroplast, EC 2.3.1.15
   ACYL-ACP + sn-glycerol 3-phosphate -> Acyl-carrier protein + ACYL-SN-GLYCEROL-3P  (chloroplast)
   Genes: KAI7843474.1 or KAI7841453.1
   KEGG R09380

Genes: KAI7835631.1, KAI7835628.1, KAI7842879.1, KAI7843474.1, KAI7841453.1